L-tryptophan biosynthesis in Brevundimonas viscosa

Class: Amino-acid biosynthesis. Proteins placed by automatic annotation (unreviewed entries).

Sub-pathway: L-tryptophan from chorismate
Step 1 of 5: anthranilate synthase (EC 4.1.3.27). Genes: trpE (SAMN05192570_2295, A0A1I6S9B4)
  chorismate + L-glutamine = anthranilate + pyruvate + L-glutamate + H(+) [RHEA:21732]
Step 2 of 5: anthranilate phosphoribosyltransferase (EC 2.4.2.18). Genes: trpD (SAMN05192570_2292, A0A1I6S8Z2)
  N-(5-phospho-beta-D-ribosyl)anthranilate + diphosphate = 5-phospho-alpha-D-ribose 1-diphosphate + anthranilate [RHEA:11768]
Step 3 of 5: phosphoribosylanthranilate isomerase (EC 5.3.1.24). Genes: trpF (SAMN05192570_0597, A0A1I6NWN2)
  N-(5-phospho-beta-D-ribosyl)anthranilate = 1-(2-carboxyphenylamino)-1-deoxy-D-ribulose 5-phosphate [RHEA:21540]
Step 4 of 5: indole-3-glycerol-phosphate synthase (EC 4.1.1.48). Genes: trpC (SAMN05192570_2291, A0A1I6S9A3)
  1-(2-carboxyphenylamino)-1-deoxy-D-ribulose 5-phosphate + H(+) = (1S,2R)-1-C-(indol-3-yl)glycerol 3-phosphate + CO2 + H2O [RHEA:23476]
Step 5 of 5: tryptophan synthase (EC 4.2.1.20). Genes: trpA (SAMN05192570_0594, A0A1I6NWD9), trpB (SAMN05192570_0596, A0A1I6NWP5)
  (1S,2R)-1-C-(indol-3-yl)glycerol 3-phosphate + L-serine = D-glyceraldehyde 3-phosphate + L-tryptophan + H2O [RHEA:10532]
